Organism: Halogeometricum rufum. Proteins placed by automatic annotation (unreviewed entries).

Sub-pathway: L-ornithine and urea from L-arginine
Step 1 of 1: arginase (EC 3.5.3.1). Genes: SAMN04487947_3760 (A0A1I6IVX6)
  L-arginine + H2O = urea + L-ornithine [RHEA:20569]

Pathway: urea cycle (nitrogen metabolism) in Halogeometricum rufum.
